Organism: Ananas comosus
Source: MapMan bin assignment (PLAZA 5.0)

Genes assigned to this bin (2):
- Aco025131
- LOC109722503 (60S ribosomal protein L35a-1-like)

MapMan bin: Protein biosynthesis > ribosome biogenesis > large ribosomal subunit (LSU) > LSU proteome > component RPL35a
Identifier: 17.1.2.1.36
Parent bin: Protein biosynthesis > ribosome biogenesis > large ribosomal subunit (LSU) > LSU proteome
